Organism: Desulfosarcina alkanivorans. Proteins placed by automatic annotation (unreviewed entries).

Sub-pathway: UMP from uracil
Step 1 of 1: uracil phosphoribosyltransferase (EC 2.4.2.9). Genes: upp (DSCA_26950, A0A5K7YK63)
  UMP + diphosphate = 5-phospho-alpha-D-ribose 1-diphosphate + uracil [RHEA:13017]

Pathway: UMP biosynthesis via salvage pathway (pyrimidine metabolism) in Desulfosarcina alkanivorans.
